A KEGG organism pathway
Organism: Quillaja saponaria (soapbark tree) (Eukaryotes > Plants > Eudicots > Quillaja family)
Derived from the reference map by orthology, which does not show that the pathway is active here.

Reactions:
L-Serine <=> D-Serine (R00589, EC 5.1.1.18). Catalysed by serine racemase: O6P43_034231, O6P43_024195.
D-Cysteine => Pyruvate. D-Cysteine + H2O <=> Hydrogen sulfide + Ammonia + Pyruvate (R01874, EC 4.4.1.15). Catalysed by D-cysteine desulfhydrase: O6P43_023936, O6P43_005262.
LL-2,6-Diaminoheptanedioate <=> meso-2,6-Diaminoheptanedioate (R02735, EC 5.1.1.7). Catalysed by diaminopimelate epimerase: O6P43_010386, O6P43_006761.
meso-2,6-Diaminoheptanedioate => L-Lysine. meso-2,6-Diaminoheptanedioate <=> L-Lysine + CO2 (R00451, EC 4.1.1.20). Catalysed by diaminopimelate decarboxylase: O6P43_001880, O6P43_011575.

The pathway described above: D-Amino acid metabolism - Quillaja saponaria (soapbark tree)
KEGG pathway qsa00470
Class: Metabolism > Metabolism of other amino acids
